Glycosylphosphatidylinositol-anchor biosynthesis in Prunus persica

Class: Glycolipid biosynthesis. Proteins placed by automatic annotation (unreviewed entries).

Other members. Genes: PRUPE_8G016600 (M5VI37), PRUPE_8G170900 (M5VM31), PRUPE_7G012900 (M5VRD9), PRUPE_7G183400 (M5VS39), PRUPE_8G200200 (M5VVM1), PRUPE_6G004900 (M5VY58), PRUPE_6G198700 (M5W160), PRUPE_6G010000 (M5W449), PRUPE_5G091900 (M5WBS5), PRUPE_5G030700 (M5WMP8), PRUPE_3G103300 (M5WV69), PRUPE_1G208800 (M5XM32), PRUPE_6G347300 (A0A251NZW5), PRUPE_5G069900 (A0A251P6D9), PRUPE_3G279400 (A0A251Q6F7), PRUPE_2G019300 (A0A251Q9J9)
